MapMan bin: Chromatin organisation > post-translational histone modification > histone lysine methylation > class-I histone methyltransferase activities > PRC2 histone methylation complex > associated protein factors
Species: Chenopodium quinoa
Database: MapMan bin assignment (PLAZA 5.0)
Identifier: 12.3.3.2.1.2
Parent bin: Chromatin organisation > post-translational histone modification > histone lysine methylation > class-I histone methyltransferase activities > PRC2 histone methylation complex
Child terms with annotated genes: Chromatin organisation > post-translational histone modification > histone lysine methylation > class-I histone methyltransferase activities > PRC2 histone methylation complex > associated protein factors > PRC2-recruiting factor (TRB) (1); Chromatin organisation > post-translational histone modification > histone lysine methylation > class-I histone methyltransferase activities > PRC2 histone methylation complex > associated protein factors > PRC2-VRN-interacting factor (VIN3/VEL) (6); Chromatin organisation > post-translational histone modification > histone lysine methylation > class-I histone methyltransferase activities > PRC2 histone methylation complex > associated protein factors > chromatin-silencing modulator (BLI) (2); Chromatin organisation > post-translational histone modification > histone lysine methylation > class-I histone methyltransferase activities > PRC2 histone methylation complex > associated protein factors > chromatin-silencing modulator (ALP1) (1); Chromatin organisation > post-translational histone modification > histone lysine methylation > class-I histone methyltransferase activities > PRC2 histone methylation complex > associated protein factors > chromatin-silencing modulator (ALP2) (2); Chromatin organisation > post-translational histone modification > histone lysine methylation > class-I histone methyltransferase activities > PRC2 histone methylation complex > associated protein factors > histone H3 methylation reader (PWO) (4); Chromatin organisation > post-translational histone modification > histone lysine methylation > class-I histone methyltransferase activities > PRC2 histone methylation complex > associated protein factors > histone H3 demethylase (ICU11/CP) (2)

Chromatin organisation > post-translational histone modification > histone lysine methylation > class-I histone methyltransferase activities > PRC2 histone methylation complex > associated protein factors > PRC2-recruiting factor (TRB) (1):
- LOC110697713 (single myb histone 6-like)

Chromatin organisation > post-translational histone modification > histone lysine methylation > class-I histone methyltransferase activities > PRC2 histone methylation complex > associated protein factors > PRC2-VRN-interacting factor (VIN3/VEL) (6):
- AUR62021307
- LOC110724645 (VIN3-like protein 2)
- AUR62011018
- LOC110692256 (VIN3-like protein 2)
- LOC110729067 (VIN3-like protein 1)
- LOC110709799 (VIN3-like protein 2)

Chromatin organisation > post-translational histone modification > histone lysine methylation > class-I histone methyltransferase activities > PRC2 histone methylation complex > associated protein factors > chromatin-silencing modulator (BLI) (2):
- AUR62030025
- AUR62002607

Chromatin organisation > post-translational histone modification > histone lysine methylation > class-I histone methyltransferase activities > PRC2 histone methylation complex > associated protein factors > chromatin-silencing modulator (ALP1) (1):
AUR62032297

Chromatin organisation > post-translational histone modification > histone lysine methylation > class-I histone methyltransferase activities > PRC2 histone methylation complex > associated protein factors > chromatin-silencing modulator (ALP2) (2):
- LOC110738901 (uncharacterized LOC110738901)
- AUR62006007

Chromatin organisation > post-translational histone modification > histone lysine methylation > class-I histone methyltransferase activities > PRC2 histone methylation complex > associated protein factors > histone H3 methylation reader (PWO) (4):
AUR62028153 LOC110682746 LOC110696543 LOC110726847

Chromatin organisation > post-translational histone modification > histone lysine methylation > class-I histone methyltransferase activities > PRC2 histone methylation complex > associated protein factors > histone H3 demethylase (ICU11/CP) (2):
- LOC110689343 (uncharacterized PKHD-type hydroxylase At1g22950-like)
- LOC110717608 (uncharacterized PKHD-type hydroxylase At1g22950-like)
